Organism: Tritonibacter litoralis. Proteins placed by automatic annotation (unreviewed entries).

Sub-pathway: pyridoxine 5'-phosphate from D-erythrose 4-phosphate
Step 4 of 5: 4-hydroxythreonine-4-phosphate dehydrogenase (EC 1.1.1.262). Genes: pdxA (GFB49_02655, A0A843YCF4)
  4-(phosphooxy)-L-threonine + NAD(+) = 3-amino-2-oxopropyl phosphate + CO2 + NADH [RHEA:32275]
Step 5 of 5: pyridoxine 5'-phosphate synthase (EC 2.6.99.2). Genes: pdxJ (GFB49_09415, A0A843YHP5)
  3-amino-2-oxopropyl phosphate + 1-deoxy-D-xylulose 5-phosphate = pyridoxine 5'-phosphate + phosphate + 2 H2O + H(+) [RHEA:15265]

Pathway: pyridoxine 5'-phosphate biosynthesis (cofactor biosynthesis) in Tritonibacter litoralis.
